Valine, leucine and isoleucine degradation in Streptomyces autolyticus CGMCC0516
Subsystem of EMBL GEMs Streptomyces autolyticus CGMCC0516, a genome-scale metabolic model of Streptomyces autolyticus CGMCC0516. It holds 5 reactions and 4 genes.
The model file names no subsystems; reactions are grouped by the subsystem or pathway that their identifiers have in BiGG, VMH, KEGG or MetaCyc, so a group may be only a fragment of its pathway.

reaction | equation | compartment | EC | gene rule | PMID
ECOAH12: 3-hydroxyacyl-CoA dehydratase (3-hydroxyisobutyryl-CoA) (mitochondria) | H2O + 2-Methylprop-2-enoyl-CoA → (S)-3-Hydroxyisobutyryl-CoA | cytosol | 4.2.1.17 | - | -
ECOAH9ir: 2 Methylprop 2 enoyl CoA  2 Methylbut 2 enoyl CoA | H2O + Trans-2-Methylbut-2-enoyl-CoA ⇌ (S)-3-Hydroxy-2-methylbutyryl-CoA | cytosol | 4.2.1.17 | WP_069873458.1 or WP_079257170.1 | -
HACD9: 3 hydroxyacyl CoA dehydrogenase  2 Methylacetoacetyl CoA | NAD+ + (S)-3-Hydroxy-2-methylbutyryl-CoA ⇌ H+ + NADH + 2-Methyl-3-acetoacetyl-CoA | cytosol | 1.1.1.35 | - | -
MACCOAT: 2-Methylacetyl-CoA thiolase | CoA + 2-Methyl-3-acetoacetyl-CoA → Acetyl-CoA + Propanoyl-CoA | cytosol | 2.3.1.9 | WP_079257417.1 or WP_079257911.1 | -
OIVD3: 2-oxoisovalerate dehydrogenase (acylating; 3-methyl-2-oxopentanoate) | (S)-3-Methyl-2-oxopentanoate + CoA + NAD+ → CO2 + NADH + 2-Methylbutanoyl-CoA | cytosol | 1.2.1.25 | - | -